Pathway: RNA polymerase - Alicyclobacillus mengziensis
KEGG pathway afx03020
Organism: Alicyclobacillus mengziensis (Prokaryotes > Bacteria > Bacilli > Alicyclobacillus)
Projected from a reference pathway through KEGG orthologs, so not all of it need apply to this organism.
Class: Genetic Information Processing > Transcription

Genes:
* rpoB (JZ786_02840): DNA-directed RNA polymerase subunit beta [K03043; EC 2.7.7.6]
* rpoC (JZ786_02845): DNA-directed RNA polymerase subunit beta' [K03046; EC 2.7.7.6]
* JZ786_03020: DNA-directed RNA polymerase subunit alpha [K03040; EC 2.7.7.6]
* rpoZ (JZ786_11710): DNA-directed RNA polymerase subunit omega [K03060; EC 2.7.7.6]
* rpoE (JZ786_00710): DNA-directed RNA polymerase subunit delta [K03048]
